One subsystem of EMBL GEMs Chryseobacterium chaponense DSM 23145, a genome-scale metabolic model of Chryseobacterium chaponense DSM 23145: 97 reactions and 29 genes.
The model file names no subsystems; reactions are grouped by the subsystem or pathway that their identifiers have in BiGG, VMH, KEGG or MetaCyc, so a group may be only a fragment of its pathway.

- 1,2-Diacyl-sn-glycerol (didodecanoyl, n-C12:0) [periplasm] → 1,2-Diacyl-sn-glycerol (didodecanoyl, n-C12:0) [cytosol]. 1,2 diacylglycerol transport via flipping (periplasm to cytoplasm, n-C12:0), no gene assigned.
- 1,2-Diacyl-sn-glycerol (ditetradecanoyl, n-C14:0) [periplasm] → 1,2-Diacyl-sn-glycerol (ditetradecanoyl, n-C14:0) [cytosol]. 1,2 diacylglycerol transport via flipping (periplasm to cytoplasm, n-C14:0), no gene assigned.
- 1,2-Diacyl-sn-glycerol (ditetradec-7-enoyl, n-C14:1) [periplasm] → 1,2-Diacyl-sn-glycerol (ditetradec-7-enoyl, n-C14:1) [cytosol]. 1,2 diacylglycerol transport via flipping (periplasm to cytoplasm, n-C14:1), no gene assigned.
- 1,2-Diacyl-sn-glycerol (dihexadecanoyl, n-C16:0) [periplasm] → 1,2-Diacyl-sn-glycerol (dihexadecanoyl, n-C16:0) [cytosol]. 1,2 diacylglycerol transport via flipping (periplasm to cytoplasm, n-C16:0), no gene assigned.
- 1,2-Diacyl-sn-glycerol (dihexadec-9-enoyl, n-C16:1) [periplasm] → 1,2-Diacyl-sn-glycerol (dihexadec-9-enoyl, n-C16:1) [cytosol]. 1,2 diacylglycerol transport via flipping (periplasm to cytoplasm, n-C16:1), no gene assigned.
- 1,2-Diacyl-sn-glycerol (dioctadecanoyl, n-C18:0) [periplasm] → 1,2-Diacyl-sn-glycerol (dioctadecanoyl, n-C18:0) [cytosol]. 1,2 diacylglycerol transport via flipping (periplasm to cytoplasm, n-C18:0), no gene assigned.
- 1,2-Diacyl-sn-glycerol (dioctadec-11-enoyl, n-C18:1) [periplasm] → 1,2-Diacyl-sn-glycerol (dioctadec-11-enoyl, n-C18:1) [cytosol]. 1,2 diacylglycerol transport via flipping (periplasm to cytoplasm, n-C18:1), no gene assigned.
- ATP [cytosol] + H2O [cytosol] + 1,4-alpha-D-glucan [periplasm] → 1,4-alpha-D-glucan [cytosol] + ADP [cytosol] + H+ [cytosol] + Phosphate [cytosol]. 1,4-alpha-D-glucan transport via ABC system (periplasm), no gene assigned.
- 2-Acyl-sn-glycero-3-phosphoethanolamine (n-C14:1) [periplasm] → 2-Acyl-sn-glycero-3-phosphoethanolamine (n-C14:1) [cytosol]. 2-Acyl-sn-glycero-3-phosphoethanolamine (n-C14:1) transporter via facilitated diffusion (periplasm), no gene assigned.
- 2-Acyl-sn-glycero-3-phosphoglycerol (n-C12:0) [periplasm] → 2-Acyl-sn-glycero-3-phosphoglycerol (n-C12:0) [cytosol]. 2-Acyl-sn-glycero-3-phosphoglycerol (n-C12:0) transporter via facilitated diffusion (periplasm), no gene assigned.
- 2-Acyl-sn-glycero-3-phosphoglycerol (n-C14:0) [periplasm] → 2-Acyl-sn-glycero-3-phosphoglycerol (n-C14:0) [cytosol]. 2-Acyl-sn-glycero-3-phosphoglycerol (n-C14:0) transporter via facilitated diffusion (periplasm), no gene assigned.
- 2-Acyl-sn-glycero-3-phosphoglycerol (n-C16:0) [periplasm] → 2-Acyl-sn-glycero-3-phosphoglycerol (n-C16:0) [cytosol]. 2-Acyl-sn-glycero-3-phosphoglycerol (n-C16:0) transporter via facilitated diffusion (periplasm), no gene assigned.
- 2-Oxobutanoate [cytosol] + H+ [cytosol] → H+ [periplasm] + 2-Oxobutanoate [periplasm]. 2-oxobutanoate transport out via proton symport (periplasm), no gene assigned.
- H+ [periplasm] + 4-Hydroxyphenylacetate [periplasm] → H+ [cytosol] + 4-Hydroxyphenylacetate [cytosol]. 4 hydroxyphenylacetate transport in via proton symport periplasm, no gene assigned.
- Adenosine [periplasm] + H+ [periplasm] ⇌ Adenosine [cytosol] + H+ [cytosol]. Adenosine transport in via proton symport (periplasm), encoded by WP_076387097.1.
- L-Asparagine [periplasm] + H+ [periplasm] ⇌ L-Asparagine [cytosol] + H+ [cytosol]. L-asparagine reversible transport via proton symport (periplasm), no gene assigned.
- Arsenite [cytosol] + Sodium [periplasm] → Sodium [cytosol] + Arsenite [periplasm]. Arsenite transporter via sodium antiport (periplasm), encoded by WP_076387910.1.
- L-Aspartate [periplasm] + 3 H+ [periplasm] → L-Aspartate [cytosol] + 3 H+ [cytosol]. L-asparate transport via proton symport (3 H) (periplasm), encoded by WP_076387384.1.
- L-Aspartate [periplasm] + H+ [periplasm] → L-Aspartate [cytosol] + H+ [cytosol]. L-aspartate transport in via proton symport (periplasm), encoded by WP_076384204.1.
- CO2 [periplasm] ⇌ CO2 [cytosol]. CO2 transporter via diffusion (periplasm), spontaneous (no gene).
- L-Carnitine [periplasm] + H+ [periplasm] ⇌ L-Carnitine [cytosol] + H+ [cytosol]. L-carnitine outward transport (H+ antiport), encoded by WP_076387686.1.
- L-Cysteine [cytosol] → L-Cysteine [periplasm]. L-cysteine export via facilitated transport, encoded by WP_076386669.1 or WP_076388225.1.
- Cytidine [periplasm] + H+ [periplasm] ⇌ Cytidine [cytosol] + H+ [cytosol]. Cytidine transport in via proton symport (periplasm), encoded by WP_076387097.1.
- Deoxyadenosine [periplasm] + H+ [periplasm] → Deoxyadenosine [cytosol] + H+ [cytosol]. Deoxyadenosine transport in via proton symport (periplasm), encoded by WP_076387097.1.
- D-Alanine [periplasm] + H+ [periplasm] → D-Alanine [cytosol] + H+ [cytosol]. D-alanine transport in via proton symport (periplasm), no gene assigned.
- H+ [periplasm] + D Arabinose [cytosol] → H+ [cytosol] + D Arabinose [periplasm]. D-arabinose transport via proton antiport (periplasm), encoded by WP_076386805.1.
- Deoxycytidine [periplasm] + H+ [periplasm] → Deoxycytidine [cytosol] + H+ [cytosol]. Deoxycytidine transport in via proton symport (periplasm), encoded by WP_076387097.1.
- Deoxyguanosine [periplasm] + H+ [periplasm] → Deoxyguanosine [cytosol] + H+ [cytosol]. Deoxyguanosine transport in via proton symport (periplasm), encoded by WP_076387097.1.
- Deoxyinosine [periplasm] + H+ [periplasm] → Deoxyinosine [cytosol] + H+ [cytosol]. Deoxyinosine transport in via proton symport (periplasm), encoded by WP_076387097.1.
- Deoxyuridine [periplasm] + H+ [periplasm] → Deoxyuridine [cytosol] + H+ [cytosol]. Deoxyuridine transport in via proton symport (periplasm), encoded by WP_076387097.1.
- Ethanol [periplasm] ⇌ Ethanol [cytosol]. Ethanol reversible transport via diffusion (periplasm), spontaneous (no gene).
- ATP [cytosol] + CoA [cytosol] + H+ [periplasm] + Isobutyrate [periplasm] → AMP [cytosol] + H+ [cytosol] + Diphosphate [cytosol] + Isobutyryl-CoA [cytosol]. Fatty-acid--CoA ligase (isobutanoate transport via vectoral Co-A coupling), no gene assigned.
- GTP [cytosol] + H2O [cytosol] + Fe3+ [periplasm] → Fe3+ [cytosol] + GDP [cytosol] + H+ [cytosol] + Phosphate [cytosol]. Iron (III) transport via ABC system (GTP) (periplasm), encoded by WP_076387051.1.
- Enterochelin [cytosol] + H+ [periplasm] → H+ [cytosol] + Enterochelin [periplasm]. Enterochelin transport (secretion), no gene assigned.
- Fumarate [periplasm] + 3 H+ [periplasm] → Fumarate [cytosol] + 3 H+ [cytosol]. Fumarate transport via proton symport (3 H) (periplasm), encoded by WP_076387384.1.
- Succinate [cytosol] + Fumarate [periplasm] ⇌ Fumarate [cytosol] + Succinate [periplasm]. Succinate:fumarate antiporter (periplasm), encoded by WP_076387384.1.
- 3 H+ [periplasm] + Succinate [periplasm] → 3 H+ [cytosol] + Succinate [cytosol]. Succintate transport via proton symport (3 H) (periplasm), encoded by WP_076387384.1.
- D-Glucuronate [periplasm] + H+ [periplasm] ⇌ D-Glucuronate [cytosol] + H+ [cytosol]. D-glucuronate transport via proton symport, reversible (periplasm), no gene assigned.
- L-Glutamate [periplasm] + H+ [periplasm] ⇌ L-Glutamate [cytosol] + H+ [cytosol]. L-glutamate transport via proton symport, reversible (periplasm), encoded by WP_076384204.1.
- Glycerol [cytosol] ⇌ Glycerol [periplasm]. Glycerol transport via channel (periplasm), spontaneous (no gene).
- Guanosine [periplasm] + H+ [periplasm] → Guanosine [cytosol] + H+ [cytosol]. Guanosine transport in via proton symport (periplasm), encoded by WP_076387097.1.
- H2O [periplasm] ⇌ H2O [cytosol]. H2O transport via diffusion (periplasm), encoded by WP_076384208.1 (can also be spontaneous).
- Hydrogen sulfide [cytosol] → Hydrogen sulfide [periplasm]. H2s transport (periplasm), spontaneous (no gene).
- H2 [periplasm] ⇌ H2 [cytosol]. Hydrogen transport diffusion (periplasm), spontaneous (no gene).
- H+ [periplasm] + L-Isoleucine [periplasm] ⇌ H+ [cytosol] + L-Isoleucine [cytosol]. L-isoleucine reversible transport via proton symport (periplasm), no gene assigned.
- H+ [periplasm] + Inosine [periplasm] ⇌ H+ [cytosol] + Inosine [cytosol]. Inosine transport in via proton symport (periplasm), encoded by WP_076387097.1.
- ATP [cytosol] + H2O [cytosol] + KDO(2)-lipid IV(A) [cytosol] → ADP [cytosol] + H+ [cytosol] + Phosphate [cytosol] + KDO(2)-lipid IV(A) [periplasm]. KDO(2)-lipid IV A transport via ABC system (periplasm), encoded by WP_076387198.1 or WP_076388618.1.
- L-alanine-L-glutamate [periplasm] + H+ [periplasm] → L-alanine-L-glutamate [cytosol] + H+ [cytosol]. L-alanyl-L-glutamate transport in via proton symport (periplasm), encoded by WP_076385565.1 or WP_076385567.1.
- 3 H+ [periplasm] + L-Malate [periplasm] → 3 H+ [cytosol] + L-Malate [cytosol]. Malate transport via proton symport (3 H) (periplasm), encoded by WP_076387384.1.
- Methanol [periplasm] ⇌ Methanol [cytosol]. Methanol reversible transport via diffusion (periplasm), spontaneous (no gene).
- Formate [cytosol] + Oxalate [periplasm] ⇌ Oxalate [cytosol] + Formate [periplasm]. Oxalate:Formate antiporter (periplasm), no gene assigned.
- ATP [cytosol] + H2O [cytosol] + 1,2-didodecanoyl-sn-glycerol 3-phosphate [cytosol] → ADP [cytosol] + H+ [cytosol] + Phosphate [cytosol] + 1,2-didodecanoyl-sn-glycerol 3-phosphate [periplasm]. Phosphatidate transport via ABC system (n-C12:0, periplasm), encoded by WP_076387198.1 or WP_076388618.1.
- ATP [cytosol] + H2O [cytosol] + 1,2-ditetradecanoyl-sn-glycerol 3-phosphate [cytosol] → ADP [cytosol] + H+ [cytosol] + Phosphate [cytosol] + 1,2-ditetradecanoyl-sn-glycerol 3-phosphate [periplasm]. Phosphatidate transport via ABC system (n-C14:0, periplasm), encoded by WP_076387198.1 or WP_076388618.1.
- ATP [cytosol] + H2O [cytosol] + 1,2-ditetradec-7-enoyl-sn-glycerol 3-phosphate [cytosol] → ADP [cytosol] + H+ [cytosol] + Phosphate [cytosol] + 1,2-ditetradec-7-enoyl-sn-glycerol 3-phosphate [periplasm]. Phosphatidate transport via ABC system (n-C14:1, periplasm), encoded by WP_076387198.1 or WP_076388618.1.
- ATP [cytosol] + H2O [cytosol] + 1,2-dihexadecanoyl-sn-glycerol 3-phosphate [cytosol] → ADP [cytosol] + H+ [cytosol] + Phosphate [cytosol] + 1,2-dihexadecanoyl-sn-glycerol 3-phosphate [periplasm]. Phosphatidate transport via ABC system (n-C16:0, periplasm), encoded by WP_076387198.1 or WP_076388618.1.
- ATP [cytosol] + H2O [cytosol] + 1,2-dihexadec-9-enoyl-sn-glycerol 3-phosphate [cytosol] → ADP [cytosol] + H+ [cytosol] + Phosphate [cytosol] + 1,2-dihexadec-9-enoyl-sn-glycerol 3-phosphate [periplasm]. Phosphatidate transport via ABC system (n-C16:1, periplasm), encoded by WP_076387198.1 or WP_076388618.1.
- ATP [cytosol] + H2O [cytosol] + 1,2-dioctadecanoyl-sn-glycerol 3-phosphate [cytosol] → ADP [cytosol] + H+ [cytosol] + Phosphate [cytosol] + 1,2-dioctadecanoyl-sn-glycerol 3-phosphate [periplasm]. Phosphatidate transport via ABC system (n-C18:0, periplasm), encoded by WP_076387198.1 or WP_076388618.1.
- ATP [cytosol] + H2O [cytosol] + 1,2-dioctadec-11-enoyl-sn-glycerol 3-phosphate [cytosol] → ADP [cytosol] + H+ [cytosol] + Phosphate [cytosol] + 1,2-dioctadec-11-enoyl-sn-glycerol 3-phosphate [periplasm]. Phosphatidate transport via ABC system (n-C18:1, periplasm), encoded by WP_076387198.1 or WP_076388618.1.
- Sodium [periplasm] + Phenylacetic acid [periplasm] ⇌ Sodium [cytosol] + Phenylacetic acid [cytosol]. Phenylacetic acid transport via sodium symport MSF, no gene assigned.
- ATP [cytosol] + H2O [cytosol] + Phosphatidylethanolamine (didodecanoyl, n-C12:0) [cytosol] → ADP [cytosol] + H+ [cytosol] + Phosphate [cytosol] + Phosphatidylethanolamine (didodecanoyl, n-C12:0) [periplasm]. Phosphatidylethanolamine transport via ABC system (n-C12:0, periplasm), encoded by WP_076387198.1 or WP_076388618.1.
- ATP [cytosol] + H2O [cytosol] + Phosphatidylethanolamine (ditetradecanoyl, n-C14:0) [cytosol] → ADP [cytosol] + H+ [cytosol] + Phosphate [cytosol] + Phosphatidylethanolamine (ditetradecanoyl, n-C14:0) [periplasm]. Phosphatidylethanolamine transport via ABC system (n-C14:0, periplasm), encoded by WP_076387198.1 or WP_076388618.1.
- ATP [cytosol] + H2O [cytosol] + Phosphatidylethanolamine (ditetradec-7-enoyl, n-C14:1) [cytosol] → ADP [cytosol] + H+ [cytosol] + Phosphate [cytosol] + Phosphatidylethanolamine (ditetradec-7-enoyl, n-C14:1) [periplasm]. Phosphatidylethanolamine transport via ABC system (n-C14:1, periplasm), encoded by WP_076387198.1 or WP_076388618.1.
- ATP [cytosol] + H2O [cytosol] + Phosphatidylethanolamine (dihexadecanoyl, n-C16:0) [cytosol] → ADP [cytosol] + H+ [cytosol] + Phosphate [cytosol] + Phosphatidylethanolamine (dihexadecanoyl, n-C16:0) [periplasm]. Phosphatidylethanolamine transport via ABC system (n-C16:0, periplasm), encoded by WP_076387198.1 or WP_076388618.1.
- ATP [cytosol] + H2O [cytosol] + Phosphatidylethanolamine (dihexadec-9enoyl, n-C16:1) [cytosol] → ADP [cytosol] + H+ [cytosol] + Phosphate [cytosol] + Phosphatidylethanolamine (dihexadec-9enoyl, n-C16:1) [periplasm]. Phosphatidylethanolamine transport via ABC system (n-C16:1, periplasm), encoded by WP_076387198.1 or WP_076388618.1.
- ATP [cytosol] + H2O [cytosol] + Phosphatidylethanolamine (dioctadecanoyl, n-C18:0) [cytosol] → ADP [cytosol] + H+ [cytosol] + Phosphate [cytosol] + Phosphatidylethanolamine (dioctadecanoyl, n-C18:0) [periplasm]. Phosphatidylethanolamine transport via ABC system (n-C18:0, periplasm), encoded by WP_076387198.1 or WP_076388618.1.
- ATP [cytosol] + H2O [cytosol] + Phosphatidylethanolamine (dioctadec-11-enoyl, n-C18:1) [cytosol] → ADP [cytosol] + H+ [cytosol] + Phosphate [cytosol] + Phosphatidylethanolamine (dioctadec-11-enoyl, n-C18:1) [periplasm]. Phosphatidylethanolamine transport via ABC system (n-C18:1, periplasm), encoded by WP_076387198.1 or WP_076388618.1.
- ATP [cytosol] + H2O [cytosol] + Phosphatidylglycerol (didodecanoyl, n-C12:0) [cytosol] → ADP [cytosol] + H+ [cytosol] + Phosphate [cytosol] + Phosphatidylglycerol (didodecanoyl, n-C12:0) [periplasm]. Phosphatidylglycerol transport via ABC system (n-C12:0, periplasm), encoded by WP_076387198.1 or WP_076388618.1.
- ATP [cytosol] + H2O [cytosol] + Phosphatidylglycerol (ditetradecanoyl, n-C14:0) [cytosol] → ADP [cytosol] + H+ [cytosol] + Phosphate [cytosol] + Phosphatidylglycerol (ditetradecanoyl, n-C14:0) [periplasm]. Phosphatidylglycerol transport via ABC system (n-C14:0, periplasm), encoded by WP_076387198.1 or WP_076388618.1.
- ATP [cytosol] + H2O [cytosol] + Phosphatidylglycerol (dihexadecanoyl, n-C16:0) [cytosol] → ADP [cytosol] + H+ [cytosol] + Phosphate [cytosol] + Phosphatidylglycerol (dihexadecanoyl, n-C16:0) [periplasm]. Phosphatidylglycerol transport via ABC system (n-C16:0, periplasm), encoded by WP_076387198.1 or WP_076388618.1.
- ATP [cytosol] + H2O [cytosol] + Protoheme [cytosol] → ADP [cytosol] + H+ [cytosol] + Phosphate [cytosol] + Protoheme [periplasm]. Protoheme transport via ABC system (periplasm) (EC 3.6.3.41), encoded by WP_076386384.1 and WP_076386601.1 and WP_076386894.1.
- H2O [cytosol] + Diphosphate [cytosol] → 2 Phosphate [cytosol] + H+ [periplasm]. Inorganic diphosphatase (one proton translocation) (periplasm) (EC 3.6.1.1), encoded by WP_076385666.1.
- Sodium [periplasm] + Propionate (n-C3:0) [periplasm] → Sodium [cytosol] + Propionate (n-C3:0) [cytosol]. Na+/Propionate symporter (periplasm), no gene assigned.
- H+ [periplasm] + 1-Propanol [periplasm] → H+ [cytosol] + 1-Propanol [cytosol]. Propanol transport in via proton symport (periplasm), no gene assigned.
- ATP [cytosol] + H2O [cytosol] + L-Prolinylglycine [periplasm] → ADP [cytosol] + H+ [cytosol] + Phosphate [cytosol] + L-Prolinylglycine [cytosol]. L-Prolinylglycine (Pro-Gly) transport via ABC system (periplasm), no gene assigned.
- H+ [periplasm] + L-Proline [periplasm] ⇌ H+ [cytosol] + L-Proline [cytosol]. L-proline reversible transport via proton symport (periplasm), encoded by WP_076387686.1.
- ATP [cytosol] + H2O [cytosol] + D-Ribose [periplasm] → ADP [cytosol] + H+ [cytosol] + Phosphate [cytosol] + D-Ribose [cytosol]. D-ribose transport via ABC system (periplasm) (EC 3.6.3.17), encoded by WP_076388408.1.
- ATP [cytosol] + H2O [cytosol] + Salmochelin-S4 [cytosol] → ADP [cytosol] + H+ [cytosol] + Phosphate [cytosol] + Salmochelin-S4 [periplasm]. Salmochelin S4 transport via ABC system periplasm, no gene assigned.
- H+ [periplasm] + Shikimate [periplasm] → H+ [cytosol] + Shikimate [cytosol]. Shikimate transport in via proton symport (periplasm), encoded by WP_076387686.1.
- 3 H+ [periplasm] + D-tartrate [periplasm] → 3 H+ [cytosol] + D-tartrate [cytosol]. D-tartrate transport via proton symport (3 H) (periplasm), encoded by WP_076387384.1.
- H+ [periplasm] + Thymidine [periplasm] ⇌ H+ [cytosol] + Thymidine [cytosol]. Thymidine transport in via proton symport (periplasm), encoded by WP_076387097.1.
- H+ [periplasm] + 4-Hydroxybenzoate [periplasm] ⇌ 4-Hydroxybenzoate [cytosol] + H+ [cytosol]. UHBZ1t LPAREN pp RPAREN, no gene assigned.
- H+ [periplasm] + Uridine [periplasm] ⇌ H+ [cytosol] + Uridine [cytosol]. Uridine transport in via proton symport (periplasm), encoded by WP_076387097.1.
- H+ [periplasm] + L-Valine [periplasm] ⇌ H+ [cytosol] + L-Valine [cytosol]. L-valine reversible transport via proton symport (periplasm), no gene assigned.
- H+ [periplasm] + Xanthosine [periplasm] ⇌ H+ [cytosol] + Xanthosine [cytosol]. Xanthosine transport via proton symport (periplasm), encoded by WP_076387097.1.
- H+ [periplasm] + Arsenate [periplasm] ⇌ Arsenate [cytosol] + H+ [cytosol]. Arsenate reversible transport via symport (periplasm), encoded by WP_076386879.1.
- Arsenate [cytosol] + Sodium [periplasm] → Sodium [cytosol] + Arsenate [periplasm]. Arsenate transporter via sodium antiport (periplasm), encoded by WP_076387910.1.
- Cadmium [cytosol] + H+ [periplasm] + Potassium [periplasm] → H+ [cytosol] + Potassium [cytosol] + Cadmium [periplasm]. Cadmium (Cd+2) transport out via proton antiport (periplasm), encoded by WP_076387214.1 and WP_076387932.1 and WP_076387934.1 and WP_076387936.1.
- Potassium [cytosol] + Ammonium [periplasm] → Ammonium [cytosol] + Potassium [periplasm]. Ammonium transport out via K+ antiport (periplasm), encoded by WP_076387033.1.
- Co2+ [cytosol] + H+ [periplasm] + Potassium [periplasm] → H+ [cytosol] + Potassium [cytosol] + Co2+ [periplasm]. Cobalt transport out via proton antiporter (periplasm), encoded by WP_076387214.1 and WP_076387932.1 and WP_076387934.1 and WP_076387936.1.
- Fe2+ [cytosol] + H+ [periplasm] + Potassium [periplasm] → H+ [cytosol] + Potassium [cytosol] + Fe2+ [periplasm]. Iron(II) transport out via antiport (periplasm), encoded by WP_076387214.1 and WP_076387932.1 and WP_076387934.1 and WP_076387936.1.
- GTP [cytosol] + H2O [cytosol] + Fe2+ [periplasm] → Fe2+ [cytosol] + GDP [cytosol] + H+ [cytosol] + Phosphate [cytosol]. Iron (II) transport via ABC system (GTP) (periplasm), encoded by WP_076387051.1.
- Nickel [cytosol] + H+ [periplasm] + Potassium [periplasm] → H+ [cytosol] + Potassium [cytosol] + Nickel [periplasm]. Nickel transport out via antiport (periplasm), encoded by WP_076387214.1 and WP_076387932.1 and WP_076387934.1 and WP_076387936.1.
- Zinc [cytosol] + H+ [periplasm] + Potassium [periplasm] → H+ [cytosol] + Potassium [cytosol] + Zinc [periplasm]. Zinc transport out via antiport (periplasm), encoded by WP_076387214.1 and WP_076387932.1 and WP_076387934.1 and WP_076387936.1.
- D-Carnitine [periplasm] + H+ [periplasm] ⇌ D-Carnitine [cytosol] + H+ [cytosol]. D-carnitine outward transport (H+ antiport), encoded by WP_076387686.1.
- D-Carnitine [cytosol] + L-Carnitine [periplasm] → L-Carnitine [cytosol] + D-Carnitine [periplasm]. L-carnitine/D-carnitine antiporter (periplasm), no gene assigned.
- H+ [cytosol] + Indole [cytosol] → H+ [periplasm] + Indole [periplasm]. Indole transport via proton symport, irreversible (periplasm), encoded by WP_076386902.1 or WP_076387190.1 or (WP_076387190.1 and WP_076387191.1) or (WP_076387190.1 and WP_076387191.1 and WP_084566442.1).
- H+ [periplasm] + Indole [periplasm] ⇌ H+ [cytosol] + Indole [cytosol]. Indole transport via proton symport, reversible (periplasm), no gene assigned.

Genes: WP_076387097.1, WP_076387910.1, WP_076386879.1, WP_076387384.1, WP_076384204.1, WP_076387214.1, WP_076387932.1, WP_076387934.1, WP_076387936.1, WP_076387686.1, WP_076386669.1, WP_076388225.1, WP_076386805.1, WP_076387051.1, WP_076384208.1, WP_076386902.1, WP_076387190.1, WP_076387191.1, WP_084566442.1, WP_076387198.1, WP_076388618.1, WP_076385565.1, WP_076385567.1, WP_076387033.1, WP_076386384.1, WP_076386601.1, WP_076386894.1, WP_076385666.1, WP_076388408.1

Subsystem: Transport, Inner Membrane